Pathway: Sesquiterpenoid and triterpenoid biosynthesis - Malus sylvestris (European crab apple)
KEGG pathway msyl00909
Organism: Malus sylvestris (European crab apple) (Eukaryotes > Plants > Eudicots > Rose family)
Projected from a reference pathway through KEGG orthologs, so not all of it need apply to this organism.
Class: Metabolism > Metabolism of terpenoids and polyketides

Sesquiterpenoids (C15 terpenoids) are a group of terpenoids consisting of three isoprene units. They are derive from farnesyl diphosphate (FPP) and can be cyclized to produce various skeletal structures. Sesquiterpenoid biosynthesis begins with the loss of diphosphate from FPP under the action of sesquiterpene synthesis enzymes, generating an allylic cation that is highly susceptible to intramolecular attacks. Cyclization of the farnesyl cation may take place onto either of the remaining double bonds with the result that 6-, 10-, or 11-membered rings may be formed. Many sesquiterpenoids have been isolated from plants, fungi, marine organisms, and Streptomyces species. This map shows a few examples of acyclic and cyclic sesquiterpenoids.

Reactions:
- trans,trans-Farnesyl diphosphate => Presqualene diphosphate. 2 trans,trans-Farnesyl diphosphate <=> Diphosphate + Presqualene diphosphate (R00702, EC 2.5.1.21). Catalysed by farnesyl-diphosphate farnesyltransferase: 126584979, 126623101.
- Presqualene diphosphate => Squalene. Presqualene diphosphate + NADPH + H+ <=> Diphosphate + Squalene + NADP+ (R02872, EC 2.5.1.21). Catalysed by farnesyl-diphosphate farnesyltransferase: 126584979, 126623101.
- Squalene => (S)-2,3-Epoxysqualene. Squalene + Oxygen + [Reduced NADPH---hemoprotein reductase] <=> (S)-2,3-Epoxysqualene + [Oxidized NADPH---hemoprotein reductase] + H2O (R02874, EC 1.14.14.17). Catalysed by squalene monooxygenase: 126611228, 126613713, 126586692, 126627999, 126628000, 126628006, 126601280, 126630583, 126603963, 126632198, 126623288, 126623289, 126623290, 126623291, 126623292.
- (S)-2,3-Epoxysqualene <=> beta-Amyrin (R06469, EC 5.4.99.39). Catalysed by beta-amyrin synthase: 126582885, 126609764, 126609766, 126609767, 126582884, 126582887, 126610786, 126610855, 126591165.
- trans,trans-Farnesyl diphosphate => (-)-Germacrene D. trans,trans-Farnesyl diphosphate <=> (-)-Germacrene D + Diphosphate (R07648, EC 4.2.3.75). Catalysed by (-)-germacrene D synthase: 126592357, 126628927, 126616057, 126616070, 126589806, 126589807, 126590900, 126592358, 126592855, 126594209, 126594210, 126594211, 126594212.
- trans,trans-Farnesyl diphosphate => Nerolidol. trans,trans-Farnesyl diphosphate + H2O <=> Nerolidol + Diphosphate (R08374, EC 4.2.3.48). Catalysed by (3S,6E)-nerolidol synthase: 126584635, 126586071, 126586072, 126586073, 126624473.
- trans,trans-Farnesyl diphosphate => alpha-Farnesene. trans,trans-Farnesyl diphosphate <=> alpha-Farnesene + Diphosphate (R08696, EC 4.2.3.46). Catalysed by alpha-farnesene synthase: 126586068.
- (2E,6E)-Farnesol => 2-trans,6-trans-Farnesal. (2E,6E)-Farnesol + NAD+ <=> 2-trans,6-trans-Farnesal + NADH + H+ (R10412, EC 1.1.1.354). Catalysed by NAD+-dependent farnesol dehydrogenase: FLDH (126633132).

Compounds on the reference map, across all species:
trans,trans-Farnesyl diphosphate; Squalene; (S)-2,3-Epoxysqualene; (2E,6E)-Farnesol; Pentalenene; Trichodiene; Aristolochene; (2Z,6E)-Farnesol; Presqualene diphosphate; 2-trans,6-trans-Farnesal; PR-toxin; Nivalenol; Tetrahymanol; Diplopterol; Diploptene; delta-Cadinene; Gossypol; alpha-Amyrin; beta-Amyrin; Lupeol; Taraxerol; Costunolide; Capsidiol; beta-Caryophyllene; alpha-Farnesene; beta-Farnesene; Germacrene B; Humulene; Longifolene; Nerolidol; beta-Selinene; Solavetivone; Vetispiradiene; Amorpha-4,11-diene; (+)-Germacrene A; (-)-Germacrene D; (1E,4S,5E,7R)-Germacra-1(10),5-dien-11-ol; (+)-epi-Isozizaene; Geosmin; (S)-beta-Bisabolene; gamma-Bisabolene; gamma-Humulene; (+)-Valencene; (5S)-Albaflavenol; Albaflavenone; (5R)-Albaflavenol; 8-epi-Cedrol; Germacra-1(10),4,11(13)-trien-12-ol; Germacrene A acid; 5-Epiaristolochene; Solavetivol; 24-Hydroxy-beta-amyrin; (+)-alpha-Santalene; (+)-alpha-Barbatene; (+)-delta-Selinene; (3R,6E)-Nerolidol; Germacrene C; (E)-gamma-Bisabolene; (E)-alpha-Bisabolene; (S)-beta-Macrocarpene; cis-Muurola-3,5-diene; Patchoulol; Isomultiflorenol; Cucurbitadienol; Protostadienol; Arabidiol; Dammarenediol-II; Thalianol; Germanicol; Dammara-20,24-diene; Camelliol C; Lupan-3beta,20-diol; (+)-beta-Chamigrene; Parkeol; Pentalen-13-al; (+)-beta-Caryophyllene; (+)-Caryolan-1-ol; 7-epi-alpha-Selinene; 5-epi-alpha-Selinene; Avermitilol; Achilleol B; alpha-seco-Amyrin; Marneral; beta-seco-Amyrin; Tirucalla-7,24-dien-3beta-ol; Baruol; (E)-2-epi-beta-Caryophyllene; (+)-epi-alpha-Bisabolol; (+)-Thujopsene

Related pathways:
- Steroid biosynthesis; Terpenoid backbone biosynthesis
